1-deoxy-D-xylulose 5-phosphate biosynthesis in Actibacterium mucosum KCTC 23349

Class: Metabolic intermediate biosynthesis. Proteins placed by automatic annotation (unreviewed entries).

Sub-pathway: 1-deoxy-D-xylulose 5-phosphate from D-glyceraldehyde 3-phosphate and pyruvate
Step 1 of 1: 1-deoxy-D-xylulose-5-phosphate synthase (EC 2.2.1.7). Genes: dxs (ACMU_01195, A0A037ZQJ8)
  D-glyceraldehyde 3-phosphate + pyruvate + H(+) = 1-deoxy-D-xylulose 5-phosphate + CO2 [RHEA:12605]
